A KEGG organism pathway
Organism: Nitrogeniibacter mangrovi (Prokaryotes > Bacteria > Betaproteobacteria > Nitrogeniibacter)
The steps and any description are KEGG's general ones. This genome's genes are matched to them by orthology.

[Interactions and regulation (reference wiring, genes placed by orthology)]
- Orthophosphate is linked to phoR (relation type not given).
- phoR activates phoB and G3580_15465 [phoB1] by phosphorylation.
- G3580_15465 [phoB1] induces expression of G3580_02350 [phoD].
- Nitrate/Nitrite is linked to G3580_17430 [narX] (relation type not given).
- G3580_17430 [narX] activates G3580_17425 [narL] by phosphorylation.
- G3580_17425 [narL] induces expression of G3580_17450 [narG], narH, narJ and narI.
- Potassium cation is linked to G3580_07625 [envZ] (relation type not given).
- G3580_07625 [envZ] activates ompR by phosphorylation.
- G3580_01495 [regX3] induces expression of pstS/G3580_07160 [pstS].
- Copper is linked to G3580_09820 [cusS] (relation type not given).
- G3580_09820 [cusS] activates G3580_12995 [cusR] by phosphorylation.
- Potassium cation activates G3580_07135 [kdpD].
- G3580_07135 [kdpD] activates G3580_07140 [kdpE] by phosphorylation.
- G3580_10495 [glnD] activates G3580_05940 [glnB].
- G3580_05940 [glnB] activates G3580_15285 [glnL].
- G3580_15285 [glnL] activates ntrC by phosphorylation.
- ntrC induces expression of glnT.
- Nitrogen is linked to G3580_15285 [glnL] and G3580_19705 [ntrY] (relation type not given).
- G3580_19705 [ntrY] activates G3580_19700 [ntrX] by phosphorylation.
- G3580_19700 [ntrX] induces expression of nifA.
- G3580_00520 [atoC] induces expression of G3580_01355 [ACAT] group (G3580_01355 [ACAT], G3580_02270 [ACAT], G3580_03205 [ACAT], G3580_11615 [ACAT]).
- Succinate/(S)-Malate/L-Aspartate is linked to G3580_10125 [dctB] (relation type not given).
- G3580_10125 [dctB] activates G3580_10130 [dctD] by phosphorylation.
- G3580_15990 [pilS] activates the complex of G3580_15985 [pilR] + G3580_02015 [rpoN] by phosphorylation.
- The complex of G3580_15985 [pilR] + G3580_02015 [rpoN] induces expression of G3580_14680 [pilA].
- Hydrogen is linked to the complex of G3580_04010 [hupU]/G3580_07275 [hupU] + G3580_03955 [hupV]/G3580_04015 [hupV]/G3580_07280 [hupV] (relation type not given).
- The complex of G3580_04010 [hupU]/G3580_07275 [hupU] + G3580_03955 [hupV]/G3580_04015 [hupV]/G3580_07280 [hupV] activates G3580_04020 [hupT].
- G3580_04020 [hupT] inhibits G3580_04000 [hupR] by phosphorylation.
- G3580_04000 [hupR] induces expression of G3580_03895 [hyaA] and cybH.
- G3580_10270 [glrK] activates the complex of G3580_10260 [glrR] + G3580_02015 [rpoN] by phosphorylation.
- The complex of G3580_04140 [pilJ] + G3580_04135 [chpA] + G3580_04145 [pilI] activates G3580_04155 [pilG] and G3580_04150 [pilH] by phosphorylation.
- The complex of G3580_03620 [cheA]/G3580_11840 [cheA]/G3580_11905 [cheA] + G3580_14580 [aer] group (G3580_14580 [aer], G3580_03610 [mcp], G3580_03625 [mcp], G3580_05560 [mcp], G3580_06005 [mcp], G3580_06440 [mcp], G3580_07850 [mcp], G3580_09510 [mcp], G3580_11865 [mcp], G3580_11890 [mcp], G3580_11895 [mcp], G3580_11915 [mcp], G3580_12145 [mcp], G3580_16975 [mcp]) + G3580_03630 [cheW]/G3580_11900 [cheW] activates cheY group (cheY, G3580_03605 [cheY], G3580_11910 [cheY], G3580_15675 [cheY]), G3580_03640 [cheB]/G3580_11875 [cheB]/G3580_15150 [cheBR] and G3580_11855 [cheV]/G3580_11860 [cheV] by phosphorylation.
- G3580_03640 [cheB]/G3580_11875 [cheB]/G3580_15150 [cheBR] inhibits G3580_14580 [aer] group by demethylation.
- G3580_03635 [cheR]/G3580_11885 [cheR]/G3580_15150 [cheBR] activates G3580_14580 [aer] group by methylation.
- Succinate/Fumarate is linked to G3580_13710 [dctS] (relation type not given).
- G3580_13710 [dctS] activates G3580_13715 [dctR] by phosphorylation.
- G3580_13715 [dctR] induces expression of G3580_09960 [dctP]/G3580_13705 [dctP], G3580_09955 [dctQ]/G3580_13825 [dctQ] and G3580_19215 [dctM]/G3580_09950 [dctM]/G3580_13830 [dctM].
- G3580_05440 [algZ] activates G3580_05445 [algR] by phosphorylation.
- Oxygen is linked to G3580_03675 [fixL] (relation type not given).
- G3580_02015 [rpoN] induces expression of G3580_06145 [flrB].
- G3580_06145 [flrB] activates G3580_06150 [flrC] by phosphorylation.
- G3580_15780 [rpfG] acts indirectly on G3580_02015 [rpoN].
- G3580_16265 [regB] activates G3580_16270 [regA] by phosphorylation.
- G3580_16270 [regA] induces expression of G3580_19110 [CYC] group (G3580_19110 [CYC], G3580_04030 [CYC], G3580_07455 [CYC], G3580_16685 [CYC]), nifA, petA, G3580_13560 [CYTB], G3580_13555 [CYC1], ccoN, ccoO, G3580_05810 [ccoQ], ccoP, G3580_12125 [cydA], cydB and cydX.
- G3580_02480 [hsbR]/G3580_16150 [hsbR] inhibits G3580_11870 [hsbA] by phosphorylation.
- G3580_11870 [hsbA] inhibits flgM.
- flgM inhibits G3580_12540 [fliA].

[Genes]
- phoR (G3580_01160): phosphate regulon sensor histidine kinase PhoR [K07636; EC 2.7.13.3]
- phoB (G3580_01155): phosphate regulon transcriptional regulatory protein PhoB [K07657]
- G3580_15465: response regulator [K07658]
- G3580_02350: alkaline phosphatase D family protein [K01113; EC 3.1.3.1]
- G3580_01495: response regulator transcription factor [K07776]
- G3580_07160: PstS family phosphate ABC transporter substrate-binding protein [K02040]
- pstS (G3580_09475): phosphate ABC transporter substrate-binding protein PstS [K02040]
- pstS (G3580_14140): phosphate ABC transporter substrate-binding protein PstS [K02040]
- G3580_07625: HAMP domain-containing protein [K07638; EC 2.7.13.3]
- ompR (G3580_07630): two-component system response regulator OmpR [K07659]
- G3580_00880: DegQ family serine endoprotease [K04771; EC 3.4.21.107]
- G3580_08990: Do family serine endopeptidase [K04771; EC 3.4.21.107]
- G3580_10175: trypsin-like serine protease [K04771; EC 3.4.21.107]
- G3580_17530: DegQ family serine endoprotease [K04771; EC 3.4.21.107]
- G3580_09820: heavy metal sensor histidine kinase [K07644; EC 2.7.13.3]
- G3580_12995: heavy metal response regulator transcription factor [K07665]
- flhD (G3580_11935): flagellar transcriptional regulator FlhD [K02403]
- flhC (G3580_11930): flagellar transcriptional regulator FlhC [K02402]
- G3580_06490: flagellin FliC [K02406]
- G3580_12540: RNA polymerase sigma factor FliA [K02405]
- motA (G3580_11925): flagellar motor stator protein MotA [K02556]
- G3580_12535: flagellar motor protein [K02556]
- G3580_07135: DUF4118 domain-containing protein [K07646; EC 2.7.13.3]
- G3580_07140: response regulator [K07667]
- G3580_12235: sensor histidine kinase [K07649; EC 2.7.13.3]
- G3580_05205: heme A synthase [K02259; EC 1.17.99.9]
- dnaA (G3580_00005): chromosomal replication initiator protein DnaA [K02313]
- G3580_18460: hypothetical protein [K14980; EC 2.7.13.3]
- G3580_08770: CoA ester lyase [K01644; EC 4.1.3.34]
- G3580_09935: CoA ester lyase [K01644; EC 4.1.3.34]
- G3580_05440: sensor histidine kinase [K08082; EC 2.7.13.3]
- G3580_05445: response regulator transcription factor [K08083]
- G3580_17430: HAMP domain-containing protein [K07673; EC 2.7.13.3]
- G3580_17425: response regulator transcription factor [K07684]
- G3580_17450: nitrate reductase subunit alpha [K00370; EC 1.7.5.1, 1.7.99.-]
- narH (G3580_17445): nitrate reductase subunit beta [K00371; EC 1.7.5.1, 1.7.99.-]
- narI (G3580_17435): respiratory nitrate reductase subunit gamma [K00374; EC 1.7.5.1, 1.7.99.-]
- narJ (G3580_17440): nitrate reductase molybdenum cofactor assembly chaperone [K00373]
- G3580_06570: response regulator [K07675; EC 2.7.13.3]
- G3580_06760: HAMP domain-containing protein [K07675; EC 2.7.13.3]
- G3580_07405: sensor histidine kinase [K07675; EC 2.7.13.3]
- G3580_07445: sensor histidine kinase [K07675; EC 2.7.13.3]
- G3580_17380: sensor histidine kinase [K07675; EC 2.7.13.3]
- G3580_06765: response regulator transcription factor [K20264]
- G3580_18900: response regulator transcription factor [K07689]
- G3580_06565: response regulator transcription factor [K07689]
- G3580_07400: response regulator transcription factor [K07689]
- G3580_07450: response regulator transcription factor [K07689]
- G3580_17385: response regulator transcription factor [K07689]
- G3580_10495: [protein-PII] uridylyltransferase [K00990; EC 2.7.7.59]
- G3580_05940: P-II family nitrogen regulator [K04751]
- G3580_15285: PAS domain-containing protein [K07708; EC 2.7.13.3]
- ntrC (G3580_15280): nitrogen regulation protein NR(I) [K07712]
- glnT (G3580_05310): type III glutamate--ammonia ligase [K01915; EC 6.3.1.2]
- G3580_19705: HAMP domain-containing protein [K13598; EC 2.7.13.3]
- G3580_19700: sigma-54-dependent Fis family transcriptional regulator [K13599]
- nifA (G3580_18785): nif-specific transcriptional activator NifA [K02584]
- G3580_00520: sigma-54-dependent Fis family transcriptional regulator [K07714]
- G3580_01355: acetyl-CoA acetyltransferase [K00626; EC 2.3.1.9]
- G3580_02270: acetyl-CoA C-acyltransferase [K00626; EC 2.3.1.9]
- G3580_03205: acetyl-CoA C-acetyltransferase [K00626; EC 2.3.1.9]
- G3580_11615: acetyl-CoA C-acyltransferase family protein [K00626; EC 2.3.1.9]
- G3580_10125: sensor histidine kinase [K10125; EC 2.7.13.3]
- G3580_10130: sigma-54-dependent Fis family transcriptional regulator [K10126]
- G3580_15990: PAS domain-containing protein [K02668; EC 2.7.13.3]
- G3580_15985: sigma-54-dependent Fis family transcriptional regulator [K02667]
- G3580_02015: RNA polymerase factor sigma-54 [K03092]
- G3580_14680: pilin [K02650]
- G3580_10270: HAMP domain-containing histidine kinase [K07711; EC 2.7.13.3]
- G3580_10260: response regulator [K07715]
- G3580_04010: HupU protein [K23548; EC 1.12.99.6]
- G3580_07275: NADH:ubiquinone oxidoreductase [K23548; EC 1.12.99.6]
- G3580_03955: hypothetical protein [K23549; EC 1.12.99.6]
- G3580_04015: nickel-dependent hydrogenase large subunit [K23549; EC 1.12.99.6]
- G3580_07280: nickel-dependent hydrogenase large subunit [K23549; EC 1.12.99.6]
- G3580_04020: PAS domain-containing protein [K19661; EC 2.7.13.3]
- G3580_04000: sigma-54-dependent Fis family transcriptional regulator [K19641]
- G3580_03895: hydrogenase small subunit [K06282; EC 1.12.99.6]
- cybH (G3580_03905): Ni/Fe-hydrogenase, b-type cytochrome subunit [K03620]
- G3580_03635: protein-glutamate O-methyltransferase [K00575; EC 2.1.1.80]
- G3580_11885: chemotaxis protein CheR [K00575; EC 2.1.1.80]
- G3580_15150: PAS domain S-box protein [K13924; EC 2.1.1.80, 3.1.1.61]
- G3580_03610: hypothetical protein [K03406]
- G3580_03625: methyl-accepting chemotaxis protein [K03406]
- G3580_05560: methyl-accepting chemotaxis protein [K03406]
- G3580_06005: methyl-accepting chemotaxis protein [K03406]
- G3580_06440: methyl-accepting chemotaxis protein [K03406]
- G3580_07850: HAMP domain-containing protein [K03406]
- G3580_09510: methyl-accepting chemotaxis protein [K03406]
- G3580_11865: methyl-accepting chemotaxis protein [K03406]
- G3580_11890: PAS domain S-box protein [K03406]
- G3580_11895: PAS domain S-box protein [K03406]
- G3580_11915: chemotaxis protein [K03406]
- G3580_12145: methyl-accepting chemotaxis protein [K03406]
- G3580_16975: methyl-accepting chemotaxis protein [K03406]
- G3580_14580: methyl-accepting chemotaxis protein [K03776]
- G3580_03630: purine-binding chemotaxis protein CheW [K03408]
- G3580_11900: chemotaxis protein CheW [K03408]
- G3580_03620: chemotaxis protein CheA [K03407; EC 2.7.13.3]
- G3580_11840: chemotaxis protein CheA [K03407; EC 2.7.13.3]
- G3580_11905: chemotaxis protein CheA [K03407; EC 2.7.13.3]
- G3580_03605: response regulator [K03413]
- cheY (G3580_11850): chemotaxis protein CheY [K03413]
- G3580_11910: response regulator [K03413]
- G3580_15675: response regulator [K03413]
- G3580_03640: chemotaxis response regulator protein-glutamate methylesterase [K03412; EC 3.1.1.61, 3.5.1.44]
- G3580_11875: chemotaxis response regulator protein-glutamate methylesterase [K03412; EC 3.1.1.61, 3.5.1.44]
- G3580_11855: chemotaxis protein CheV [K03415]
- G3580_11860: chemotaxis protein CheV [K03415]
- G3580_04140: methyl-accepting chemotaxis protein [K02660]
- G3580_04145: chemotaxis protein CheW [K02659]
- G3580_04135: response regulator [K06596]
- G3580_04155: response regulator [K02657]
- G3580_04150: response regulator [K02658]
- G3580_13710: PAS domain S-box protein [K11711; EC 2.7.13.3]
- G3580_13715: response regulator transcription factor [K11712]
- G3580_09960: DctP family TRAP transporter solute-binding subunit [K11688]
- G3580_13705: TRAP transporter substrate-binding protein [K11688]
- G3580_09955: TRAP transporter small permease [K11689]
- G3580_13825: TRAP transporter small permease [K11689]
- G3580_19215: TRAP transporter large permease [K11690]
- G3580_09950: TRAP transporter large permease subunit [K11690]
- G3580_13830: TRAP transporter large permease [K11690]
- G3580_03675: PAS domain S-box protein [K14986; EC 2.7.13.3]
- G3580_06145: PAS domain-containing sensor histidine kinase [K10942; EC 2.7.13.3]
- G3580_06150: sigma-54-dependent Fis family transcriptional regulator [K10943]
- G3580_03150: glutamate/aspartate ABC transporter substrate-binding protein [K10001]
- G3580_15780: response regulator [K13815]
- G3580_05955: cyclic nucleotide-binding domain-containing protein [K10914]
- G3580_07495: Crp/Fnr family transcriptional regulator [K10914]
- G3580_16265: HAMP domain-containing histidine kinase [K15011; EC 2.7.13.3]
- G3580_16270: response regulator [K15012]
- petA (G3580_13565): ubiquinol-cytochrome c reductase iron-sulfur subunit [K00411; EC 7.1.1.8]
- G3580_13560: cytochrome bc complex cytochrome b subunit [K00412]
- G3580_13555: cytochrome c1 [K00413]
- G3580_19110: calcium:proton antiporter [K08738]
- G3580_04030: c-type cytochrome [K08738]
- G3580_07455: c-type cytochrome [K08738]
- G3580_16685: c-type cytochrome [K08738]
- ccoN (G3580_05800): cytochrome-c oxidase, cbb3-type subunit I [K00404; EC 7.1.1.9]
- ccoO (G3580_05805): cytochrome-c oxidase, cbb3-type subunit II [K00405]
- G3580_05810: cbb3-type cytochrome c oxidase subunit 3 [K00407]
- ccoP (G3580_05815): cytochrome-c oxidase, cbb3-type subunit III [K00406]
- G3580_12125: cytochrome bd-I ubiquinol oxidase subunit CydA [K00425; EC 7.1.1.7]
- cydB (G3580_12130): cytochrome d ubiquinol oxidase subunit II [K00426; EC 7.1.1.7]
- cydX (G3580_12135): cytochrome bd-I oxidase subunit CydX [K00424; EC 7.1.1.7]
- G3580_04495: TolC family outer membrane protein [K12340]
- epsE (G3580_03390): polysaccharide export protein EpsE [K01991]
- G3580_13485: sugar ABC transporter substrate-binding protein [K01991]
- G3580_08885: low molecular weight phosphotyrosine protein phosphatase [K25307; EC 3.1.3.48]
- wecB (G3580_13460): UDP-N-acetylglucosamine 2-epimerase (non-hydrolyzing) [K01791; EC 5.1.3.14]
- G3580_02425: response regulator [K20974; EC 2.7.13.3]
- G3580_12635: response regulator [K20974; EC 2.7.13.3]
- G3580_16045: response regulator [K20974; EC 2.7.13.3]
- G3580_16540: response regulator [K20975; EC 2.7.13.3]
- G3580_02480: SpoIIE family protein phosphatase [K20977]
- G3580_16150: SpoIIE family protein phosphatase [K20977]
- G3580_11870: STAS domain-containing protein [K20978]
- flgM (G3580_12485): flagellar biosynthesis anti-sigma factor FlgM [K02398]

This pathway is Two-component system - Nitrogeniibacter mangrovi.
KEGG pathway azq02020
Class: Environmental Information Processing > Signal transduction

Two-component signal transduction systems enable bacteria to sense, respond, and adapt to changes in their environment or in their intracellular state. Each two-component system consists of a sensor protein-histidine kinase (HK) and a response regulator (RR). In the prototypical two-component pathway, the sensor HK phosphorylates its own conserved His residue in response to a signal(s) in the environment. Subsequently, the phosphoryl group of HK is transferred onto a specific Asp residue on the RR. The activated RR can then effect changes in cellular physiology, often by regulating gene expression. Two-component pathways thus often enable cells to sense and respond to stimuli by inducing changes in transcription.
